Organism: Senegalia massiliensis. Proteins placed by automatic annotation (unreviewed entries).

Sub-pathway: 5-aminolevulinate from L-glutamyl-tRNA(Glu)
Step 1 of 2: glutamyl-tRNA reductase (EC 1.2.1.70). Genes: hemA (D3Z33_06285, A0A845QXG4)
  (S)-4-amino-5-oxopentanoate + tRNA(Glu) + NADP(+) = L-glutamyl-tRNA(Glu) + NADPH + H(+) [RHEA:12344]
Step 2 of 2: glutamate-1-semialdehyde 2,1-aminomutase (EC 5.4.3.8). Genes: hemL (D3Z33_06260, A0A845QWU7)
  (S)-4-amino-5-oxopentanoate = 5-aminolevulinate [RHEA:14265]

Sub-pathway: coproporphyrinogen-III from 5-aminolevulinate
Step 1 of 4: porphobilinogen synthase (EC 4.2.1.24). Genes: D3Z33_06265 (A0A845QVB5)
  2 5-aminolevulinate = porphobilinogen + 2 H2O + H(+) [RHEA:24064]

Pathway: protoporphyrin-IX biosynthesis (porphyrin-containing compound metabolism) in Senegalia massiliensis.
